Protein homeostasis > ubiquitin-proteasome system > ubiquitin-fold protein conjugation > Cullin-based ubiquitylation complexes > CUL3-BTB E3 ubiquitin ligase complexes > BTB/POZ substrate adaptor activities > substate adaptor (LRB)
Eragrostis curvula, MapMan bin assignment (PLAZA 5.0)

Identifier: 19.2.2.8.2.2.2
Parent bin: Protein homeostasis > ubiquitin-proteasome system > ubiquitin-fold protein conjugation > Cullin-based ubiquitylation complexes > CUL3-BTB E3 ubiquitin ligase complexes > BTB/POZ substrate adaptor activities

Genes assigned to this bin (3):
- EJB05_25159
- EJB05_55927
- EJB05_42406
